Pathway: O-Antigen nucleotide sugar biosynthesis - Methylobacterium oryzae
KEGG pathway mor00541
Organism: Methylobacterium oryzae (Prokaryotes > Bacteria > Alphaproteobacteria > Methylobacterium)
The steps and any description are KEGG's general ones. This genome's genes are matched to them by orthology.
Class: Metabolism > Glycan biosynthesis and metabolism

The O-antigen is a repetitive glycan polymer with a repeat unit of two to six sugar residues, and comprises the outermost and immunogenic domain of the lipopolysaccharide (map00540). Most of the sugar residues are derived from nucleotide sugars and the genes for their biosynthesis seem to be well conserved among Gram-negative bacterial species. They include UDP-sugars synthesized from Glc-1P via UDP-Glc or from GlcNAc-1P via UDP-GlcNAc, GDP-sugars synthesized from Fru-6P via GDP-Man, and dTDP-sugars and CDP-sugars synthesized from Glc-1P via dTDP-Glc and CDP-Glc, respectively. CMP-sugars are also synthesized from UDP-GlcNAc. The O-antigen nucleotide sugar biosynthesis genes often form gene clusters with glycosyltransferase genes and other processing genes such as for translocation and polymerization.

dTDP-L-Rha biosynthesis, Glc-1P => dTDP-L-Rha (module M00793, complete in this genome):
Step 1: D-Glucose 1-phosphate => dTDP-glucose. dTTP + D-Glucose 1-phosphate <=> Diphosphate + dTDP-glucose (R02328, EC 2.7.7.24). Catalysed by glucose-1-phosphate thymidylyltransferase: rfbA (MOC_2806).
Step 2: dTDP-glucose => dTDP-4-oxo-6-deoxy-D-glucose. dTDP-glucose <=> dTDP-4-oxo-6-deoxy-D-glucose + H2O (R06513, EC 4.2.1.46). Catalysed by dTDP-glucose 4,6-dehydratase: rfbB (MOC_2808).
Step 3: dTDP-4-oxo-6-deoxy-D-glucose <=> dTDP-4-dehydro-beta-L-rhamnose (R06514, EC 5.1.3.13). Catalysed by dTDP-4-dehydrorhamnose 3,5-epimerase: rfbC (MOC_2809).
Step 4: dTDP-4-dehydro-beta-L-rhamnose => dTDP-L-rhamnose. dTDP-L-rhamnose + NADP+ <=> dTDP-4-dehydro-beta-L-rhamnose + NADPH + H+ (R02777, EC 1.1.1.133). Catalysed by dTDP-4-dehydrorhamnose reductase: rfbD (MOC_2807).

GDP-D-Rha biosynthesis, GDP-Man => GDP-D-Rha (module M01018, complete in this genome):
Step 1: GDP-mannose => GDP-4-dehydro-6-deoxy-D-mannose. GDP-mannose <=> GDP-4-dehydro-6-deoxy-D-mannose + H2O (R00888, EC 4.2.1.47). Catalysed by GDPmannose 4,6-dehydratase: MOC_1416, gmd (MOC_0180).
Step 2: GDP-4-dehydro-6-deoxy-D-mannose => GDP-6-deoxy-D-mannose. GDP-6-deoxy-D-mannose + NAD+ <=> GDP-4-dehydro-6-deoxy-D-mannose + NADH + H+ (R03397, EC 1.1.1.281). Catalysed by GDP-4-dehydro-6-deoxy-D-mannose reductase: MOC_3977, MOC_1268. Alternatively: GDP-6-deoxy-D-mannose + NADP+ <=> GDP-4-dehydro-6-deoxy-D-mannose + NADPH + H+ (R03399, EC 1.1.1.281). Catalysed by GDP-4-dehydro-6-deoxy-D-mannose reductase: MOC_3977, MOC_1268.

UDP-GalNAcA biosynthesis, UDP-GlcNAc => UDP-GalNAcA (module M01036, partly present):
Step 1: UDP-N-acetyl-alpha-D-glucosamine => UDP-N-acetyl-2-amino-2-deoxy-D-glucuronate. UDP-N-acetyl-alpha-D-glucosamine + 2 NAD+ + H2O <=> UDP-N-acetyl-2-amino-2-deoxy-D-glucuronate + 2 NADH + 2 H+ (R00421, EC 1.1.1.136). Catalysed by UDP-N-acetyl-D-glucosamine/UDP-N-acetyl-D-galactosamine dehydrogenase: MOC_1385.
Step 2: UDP-N-acetyl-2-amino-2-deoxy-D-glucuronate <=> UDP-N-acetyl-D-galactosaminuronic acid. Reaction R08706. No gene is listed for this step.
Step 3: From the substrate of step 1: UDP-N-acetyl-alpha-D-glucosamine => UDP-N-acetyl-D-galactosamine. Reaction R00418. No gene is listed for this step.
Step 4: UDP-N-acetyl-D-galactosamine => UDP-N-acetyl-D-galactosaminuronic acid. UDP-N-acetyl-D-galactosamine + 2 NAD+ + H2O <=> UDP-N-acetyl-D-galactosaminuronic acid + 2 NADH + 2 H+ (R06894, EC 1.1.1.-). Catalysed by UDP-N-acetyl-D-glucosamine/UDP-N-acetyl-D-galactosamine dehydrogenase: MOC_1385.

Further reactions:
* UDP-glucose => UDP-glucuronate. UDP-glucose + H2O + 2 NAD+ <=> UDP-glucuronate + 2 NADH + 2 H+ (R00286, EC 1.1.1.22). Catalysed by UDPglucose 6-dehydrogenase: MOC_1168.
* GDP-4-dehydro-6-deoxy-D-mannose => GDP-L-fucose. GDP-L-fucose + NADP+ <=> GDP-4-dehydro-6-deoxy-D-mannose + NADPH + H+ (R05692, EC 1.1.1.271). Catalysed by GDP-L-fucose synthase: MOC_3210, MOC_1419, MOC_1446.
* D-Mannose 1-phosphate <=> GDP-mannose. GTP + D-Mannose 1-phosphate <=> Diphosphate + GDP-mannose (R00885, EC 2.7.7.13). Catalysed by mannose-1-phosphate guanylyltransferase / mannose-6-phosphate isomerase: MOC_5852, MOC_1415.
* D-Glucose 1-phosphate <=> UDP-glucose. UTP + D-Glucose 1-phosphate <=> Diphosphate + UDP-glucose (R00289, EC 2.7.7.9). Catalysed by UTP--glucose-1-phosphate uridylyltransferase: galU (MOC_0040).
* N-Acetyl-alpha-D-glucosamine 1-phosphate => UDP-N-acetyl-alpha-D-glucosamine. UTP + N-Acetyl-alpha-D-glucosamine 1-phosphate <=> Diphosphate + UDP-N-acetyl-alpha-D-glucosamine (R00416, EC 2.7.7.23). Catalysed by bifunctional UDP-N-acetylglucosamine pyrophosphorylase / glucosamine-1-phosphate N-acetyltransferase: MOC_2861.

Other genes on the map:
* MOC_1401: NAD-dependent epimerase/dehydratase [K01784; EC 5.1.3.2]
* galE (MOC_0039): UDP-glucose 4-epimerase [K01784; EC 5.1.3.2]
* MOC_5264: NAD-dependent epimerase/dehydratase [K01784; EC 5.1.3.2]
* MOC_0841: NAD-dependent epimerase/dehydratase [K08679; EC 5.1.3.6]
* MOC_1441: Phosphoglucomutase/phosphomannomutase alpha/beta/alpha domain I [K01840; EC 5.4.2.8]

Compounds on the reference map, across all species:
UDP-glucose; UDP-N-acetyl-alpha-D-glucosamine; UDP-alpha-D-galactose; D-Fructose 6-phosphate; GDP-mannose; D-Glucose 1-phosphate; CMP-N-acetylneuraminate; UDP-glucuronate; UDP-N-acetyl-D-galactosamine; N-Acetylneuraminate; D-Mannose 6-phosphate; GDP-L-fucose; CDP-glucose; UDP-D-galacturonate; D-Mannose 1-phosphate; N-Acetyl-D-mannosamine; dTDP-4-dehydro-beta-L-rhamnose; dTDP-glucose; UDP-N-acetyl-D-mannosamine; CDP-4-dehydro-6-deoxy-D-glucose; GDP-4-dehydro-6-deoxy-D-mannose; CDP-abequose; UDP-L-iduronate; GDP-6-deoxy-D-talose; GDP-6-deoxy-D-mannose; dTDP-6-deoxy-beta-L-talose; dTDP-L-rhamnose; CDP-3,6-dideoxy-D-glucose; CDP-3,6-dideoxy-D-mannose; UDP-alpha-D-galactofuranose; dTDP-4-amino-4,6-dideoxy-D-glucose; CDP-4-dehydro-3,6-dideoxy-D-glucose; dTDP-4-amino-4,6-dideoxy-D-galactose; N-Acetyl-alpha-D-glucosamine 1-phosphate; UDP-N-acetyl-2-amino-2-deoxy-D-glucuronate; UDP-2-acetamido-4-dehydro-2,6-dideoxyglucose; UDP-2-acetamido-4-amino-2,4,6-trideoxy-alpha-D-glucose; dTDP-4-acetamido-4,6-dideoxy-D-glucose; UDP-N-acetyl-D-mannosaminouronate; dTDP-D-fucose; dTDP-4-oxo-6-deoxy-D-glucose; dTDP-3-oxo-6-deoxy-D-glucose; dTDP-3-amino-3,6-dideoxy-D-glucose; UDP-N-acetyl-D-galactosaminuronic acid; CDP-4-dehydro-3,6-dideoxy-D-glucose epimer; CDP-ascarylose; UDP-2,3-diacetamido-2,3-dideoxy-alpha-D-glucuronate; UDP-2,3-diacetamido-2,3-dideoxy-alpha-D-mannuronate; UDP-2-acetamido-2,6-dideoxy-beta-L-arabino-hexos-4-ulose; dTDP-3-amino-3,6-dideoxy-alpha-D-galactopyranose; dTDP-3-dehydro-6-deoxy-alpha-D-galactopyranose; UDP-4-amino-4,6-dideoxy-N-acetyl-beta-L-altrosamine; UDP-2,4-bis(acetamido)-2,4,6-trideoxy-beta-L-altropyranose; 2,4-Bis(acetamido)-2,4,6-trideoxy-beta-L-altropyranose; Pseudaminic acid; CMP-pseudaminic acid; dTDP-3-acetamido-3,6-dideoxy-alpha-D-galactopyranose; UDP-2-acetamido-3-amino-2,3-dideoxy-alpha-D-glucuronate; UDP-2-acetamido-2-deoxy-alpha-D-ribo-hex-3-uluronate; dTDP-4-acetamido-4,6-dideoxy-alpha-D-galactose; GDP-4-dehydro-3,6-dideoxy-alpha-D-mannose; GDP-beta-L-colitose; GDP-4-amino-4,6-dideoxy-alpha-D-mannose; GDP-4-acetamido-4,6-dideoxy-alpha-D-mannose; dTDP-alpha-D-fucofuranose; UDP-2-acetamido-2,6-dideoxy-beta-L-talose; UDP-2-acetamido-2,6-dideoxy-beta-L-lyxo-4-hexulose; UDP-N-acetyl-beta-L-fucosamine; UDP-2-acetamido-2-deoxy-alpha-D-galacturonamide; UDP-2,3-dideoxy-2-acetamido-3-acetamidino-alpha-D-mannuronic acid; UDP-2-acetamido-4-(D-alanylamino)-2,4,6-trideoxy-alpha-D-glucopyranose; UDP-2-acetamido-4-(D-alanylamino)-2,4,6-trideoxy-alpha-D-mannopyranose; 2-Acetamido-4-(D-alanylamino)-2,4,6-trideoxy-D-mannopyranose; 5-N-Acetyl-7-N-(D-alanyl)-legionaminic acid; CMP-5-N-acetyl-7-N-(D-alanyl)-legionaminic acid; UDP-2,4-diacetamido-2,4,6-trideoxy-beta-L-idose; UDP-2,4-diacetamido-2,4,6-trideoxy-beta-L-gulose; 2,4-Diacetamido-2,4,6-trideoxy-beta-L-gulose; 5,7-Diacetamido-3,5,7,9-tetradeoxy-L-glycero-D-galacto-non-2-ulosonic acid; CMP-5,7-diacetamido-3,5,7,9-tetradeoxy-L-glycero-D-galacto-non-2-ulosonic acid; dTDP-3-acetamido-3,6-dideoxy-alpha-D-glucose; UDP-2-acetamido-2,6-dideoxy-beta-L-mannose; UDP-2-acetamido-2,6-dideoxy-beta-L-glucose; UDP-2-acetamido-2,6-dideoxy-alpha-D-galactose; UDP-2-acetamido-2,6-dideoxy-alpha-D-glucose; UDP-2,6-dideoxy-2-acetamidino-beta-L-galactose; UDP-4-amino-4,6-dideoxy-N-acetyl-beta-L-idosamine; GDP-N-formyl-alpha-D-perosamine; UDP-2-acetamido-4-amino-2,4,6-trideoxy-D-galactose; UDP-2-acetamido-2-deoxy-L-altruronic acid

Modules complete in this genome:
* dTDP-L-Rha biosynthesis, Glc-1P => dTDP-L-Rha (M00793)
* GDP-L-Fuc biosynthesis, GDP-Man => GDP-L-Fuc (M01016)
* GDP-D-Rha biosynthesis, GDP-Man => GDP-D-Rha (M01018)

Related pathways:
* Amino sugar and nucleotide sugar metabolism
